Biotin metabolism - Pseudomonas mandelii
KEGG pathway pman00780
Organism: Pseudomonas mandelii (Prokaryotes > Bacteria > other Gammaproteobacteria > Pseudomonas)
The steps and any description are KEGG's general ones. This genome's genes are matched to them by orthology.
Class: Metabolism > Metabolism of cofactors and vitamins

Pimeloyl-ACP biosynthesis, BioC-BioH pathway, malonyl-ACP => pimeloyl-ACP (module M00572, complete in this genome):
(1) Malonyl-[acyl-carrier protein] => Malonyl-[acp] methyl ester. S-Adenosyl-L-methionine + Malonyl-[acyl-carrier protein] <=> S-Adenosyl-L-homocysteine + Malonyl-[acp] methyl ester (R09543, EC 2.1.1.197). Catalysed by malonyl-CoA O-methyltransferase: OU5_4003.
(2) Malonyl-[acp] methyl ester => 3-Ketoglutaryl-[acp] methyl ester. Malonyl-[acp] methyl ester + Malonyl-[acyl-carrier protein] <=> 3-Ketoglutaryl-[acp] methyl ester + CO2 + Acyl-carrier protein (R10115, EC 2.3.1.179, 2.3.1.41). Catalysed by 3-oxoacyl-[acyl-carrier-protein] synthase I: OU5_5081, OU5_3039; 3-oxoacyl-[acyl-carrier-protein] synthase II: OU5_3042, OU5_1695, OU5_1799, OU5_2750, OU5_2751.
(3) 3-Ketoglutaryl-[acp] methyl ester => 3-Hydroxyglutaryl-[acp] methyl ester. 3-Ketoglutaryl-[acp] methyl ester + NADPH + H+ <=> 3-Hydroxyglutaryl-[acp] methyl ester + NADP+ (R10116, EC 1.1.1.100). Catalysed by 3-oxoacyl-[acyl-carrier protein] reductase: OU5_5375, fabG (OU5_3235), OU5_2797, OU5_4615, OU5_4782, fabG (OU5_3041), OU5_0410, OU5_1801, OU5_6044, OU5_5971, OU5_2748, OU5_5199.
(4) 3-Hydroxyglutaryl-[acp] methyl ester => Enoylglutaryl-[acp] methyl ester. 3-Hydroxyglutaryl-[acp] methyl ester <=> Enoylglutaryl-[acp] methyl ester + H2O (R10117, EC 4.2.1.59). Catalysed by 3-hydroxyacyl-[acyl-carrier-protein] dehydratase: fabZ (OU5_2287).
(5) Enoylglutaryl-[acp] methyl ester => Glutaryl-[acp] methyl ester. Enoylglutaryl-[acp] methyl ester + NADPH + H+ <=> Glutaryl-[acp] methyl ester + NADP+ (R10118, EC 1.3.1.10). Catalysed by enoyl-[acyl-carrier protein] reductase I: OU5_0684.
(6) Glutaryl-[acp] methyl ester => 3-Ketopimeloyl-[acp] methyl ester. Glutaryl-[acp] methyl ester + Malonyl-[acyl-carrier protein] <=> 3-Ketopimeloyl-[acp] methyl ester + CO2 + Acyl-carrier protein (R10119, EC 2.3.1.179, 2.3.1.41). Catalysed by 3-oxoacyl-[acyl-carrier-protein] synthase I: OU5_5081, OU5_3039; 3-oxoacyl-[acyl-carrier-protein] synthase II: OU5_3042, OU5_1695, OU5_1799, OU5_2750, OU5_2751.
(7) 3-Ketopimeloyl-[acp] methyl ester => 3-Hydroxypimeloyl-[acp] methyl ester. 3-Ketopimeloyl-[acp] methyl ester + NADPH + H+ <=> 3-Hydroxypimeloyl-[acp] methyl ester + NADP+ (R10120, EC 1.1.1.100). Catalysed by 3-oxoacyl-[acyl-carrier protein] reductase: OU5_5375, fabG, OU5_2797, OU5_4615, OU5_4782, OU5_0410, OU5_1801, OU5_6044, OU5_5971, OU5_2748, OU5_5199.
(8) 3-Hydroxypimeloyl-[acp] methyl ester => Enoylpimeloyl-[acp] methyl ester. 3-Hydroxypimeloyl-[acp] methyl ester <=> Enoylpimeloyl-[acp] methyl ester + H2O (R10121, EC 4.2.1.59). Catalysed by 3-hydroxyacyl-[acyl-carrier-protein] dehydratase: fabZ.
(9) Enoylpimeloyl-[acp] methyl ester => Pimeloyl-[acyl-carrier protein] methyl ester. Enoylpimeloyl-[acp] methyl ester + NADPH + H+ <=> Pimeloyl-[acyl-carrier protein] methyl ester + NADP+ (R10122, EC 1.3.1.10). Catalysed by enoyl-[acyl-carrier protein] reductase I: OU5_0684.
(10) Pimeloyl-[acyl-carrier protein] methyl ester => Pimeloyl-[acyl-carrier protein]. Pimeloyl-[acyl-carrier protein] methyl ester + H2O <=> Pimeloyl-[acyl-carrier protein] + Methanol (R09725, EC 3.1.1.85). Catalysed by pimeloyl-[acyl-carrier protein] methyl ester esterase: bioH (OU5_4002).

Biotin biosynthesis, pimeloyl-ACP/CoA => biotin (module M00123, complete in this genome):
(1) Pimeloyl-[acyl-carrier protein] => 8-Amino-7-oxononanoate. Pimeloyl-[acyl-carrier protein] + L-Alanine <=> 8-Amino-7-oxononanoate + Acyl-carrier protein + CO2 (R10124, EC 2.3.1.47). Catalysed by 8-amino-7-oxononanoate synthase: OU5_1602, OU5_4001.
(2) New starting compound: Pimeloyl-CoA => 8-Amino-7-oxononanoate. Pimeloyl-CoA + L-Alanine <=> 8-Amino-7-oxononanoate + CoA + CO2 (R03210, EC 2.3.1.47). Catalysed by 8-amino-7-oxononanoate synthase: OU5_1602, OU5_4001.
(3) 8-Amino-7-oxononanoate => 7,8-Diaminononanoate. S-Adenosyl-L-methionine + 8-Amino-7-oxononanoate <=> S-Adenosyl-4-methylthio-2-oxobutanoate + 7,8-Diaminononanoate (R03231, EC 2.6.1.62). Catalysed by adenosylmethionine---8-amino-7-oxononanoate aminotransferase: OU5_3890.
(4) 7,8-Diaminononanoate => Dethiobiotin. ATP + 7,8-Diaminononanoate + CO2 <=> ADP + Orthophosphate + Dethiobiotin (R03182, EC 6.3.3.3). Catalysed by dethiobiotin synthetase: OU5_4004.
(5) Dethiobiotin => Biotin. Dethiobiotin + Sulfur donor + 2 S-Adenosyl-L-methionine + 2 e- + 2 H+ <=> Biotin + 2 L-Methionine + 2 5'-Deoxyadenosine (R01078, EC 2.8.1.6). Catalysed by biotin synthase: OU5_4000.

Further reactions:
* 8-Amino-7-(carboxyamino)nonanoate => Dethiobiotin. 8-Amino-7-(carboxyamino)nonanoate + ATP <=> Dethiobiotin + ADP + Orthophosphate (R12934, EC 6.3.3.3). Catalysed by dethiobiotin synthetase: OU5_4004.
* Biotin => Biotinyl-5'-AMP. ATP + Biotin <=> Diphosphate + Biotinyl-5'-AMP (R01074, EC 6.3.4.15). Catalysed by BirA family transcriptional regulator, biotin operon repressor / biotin---[acetyl-CoA-carboxylase] ligase: birA (OU5_4080).
* Biotinyl-5'-AMP => Holo-[carboxylase]. Biotinyl-5'-AMP + Apo-[carboxylase] <=> AMP + Holo-[carboxylase] (R05145, EC 6.3.4.15). Catalysed by BirA family transcriptional regulator, biotin operon repressor / biotin---[acetyl-CoA-carboxylase] ligase: birA.

Modules complete in this genome:
* Biotin biosynthesis, pimeloyl-ACP/CoA => biotin (M00123)
* Pimeloyl-ACP biosynthesis, BioC-BioH pathway, malonyl-ACP => pimeloyl-ACP (M00572)
